Treponema pallidum Japan337

Carbohydrate-active enzymes of this genome, by CAZy family (locus or protein name [GenBank protein]).
Taxonomy ID: 160
Lineage: cellular organisms; Bacteria; Pseudomonadati; Spirochaetota; Spirochaetia; Treponematales; Treponemataceae; Treponema
Glycoside Hydrolases (GH) in 5 proteins; GlycosylTransferases (GT) in 5 proteins; Carbohydrate-Binding Modules (CBM) in 7 proteins

GH23 (1): KEA58_00210 [QUL07964.1]
GH23+CBM50+CBM50 (1): KEA58_03110 [QUL07567.1]
GH57 (2): KEA58_01775 [QUL08232.1]; KEA58_00760 [QUL08062.1]
GH63 (1): KEA58_04640 [QUL07832.1]
GT26 (1): KEA58_01410 [QUL08172.1]
GT28 (1): KEA58_02600 (MurG) [QUL08373.1]
GT51 (1): KEA58_03535 [QUL07636.1]
GT119 (2): KEA58_02480 (RodA) [QUL08356.1]; KEA58_01920 (FtsW) [QUL08258.1]
CBM50 (4): KEA58_00205 [QUL07963.1]; KEA58_01315 [QUL08157.1]; KEA58_03540 [QUL08429.1]; KEA58_00800 [QUL08070.1]
CBM50+CBM50 (2): KEA58_04295 [QUL07776.1]; KEA58_02195 [QUL08308.1]